Organism: Micromonospora cremea. Proteins placed by automatic annotation (unreviewed entries).

Sub-pathway: pyridoxal 5'-phosphate from pyridoxine 5'-phosphate
Step 1 of 1: pyridoxal 5'-phosphate synthase (EC 1.4.3.5). Genes: pdxH (SAMN04489832_5226, A0A1N6AB84)
  pyridoxine 5'-phosphate + O2 = pyridoxal 5'-phosphate + H2O2 [RHEA:15149]
  pyridoxamine 5'-phosphate + O2 + H2O = pyridoxal 5'-phosphate + H2O2 + NH4(+) [RHEA:15817]

Pathway: pyridoxal 5'-phosphate salvage (cofactor metabolism) in Micromonospora cremea.
